Carbohydrate metabolism

Organism: Panicum hallii var. hallii ("HAL2")
Source: Plant Reactome R-PHH-2883407; GO: carbohydrate metabolic process (GO:0005975)

Inferred computationally, by protein orthology, from the curated rice pathway; names of forms and residue numbers follow that pathway's proteins.

Parent pathway: Metabolism and regulation
Sub-pathways:
- CMP-KDO biosynthesis II (from D-arabinose 5-phosphate)
- Cytosolic glycolysis
- Plastid glycolysis
- Calvin cycle
- Dolichyl-diphosphooligosaccharide biosynthesis
- Stachyose biosynthesis
- Cellulose biosynthesis
- Starch biosynthesis
- Sucrose biosynthesis
- GDP-D-rhamnose biosynthesis
- GDP-L-fucose biosynthesis I (from GDP-D-mannose)
- GDP-mannose metabolism
- Peptidoglycan biosynthesis I
- UDP-D-glucuronate biosynthesis (from myo-inositol)
- UDP-D-xylose biosynthesis
- UDP-L-arabinose biosynthesis and transport
- UDP-D-apiose biosynthesis
- Fructan biosynthesis
- Galactose degradation II
- Glycerol degradation I
- Mannose degradation
- Trehalose biosynthesis I
- Trehalose degradation II
- Xylan biosynthesis
- Xyloglucan biosynthesis
- Xylogalacturonan biosynthesis
- Xylose degradation

Participating genes (sub-pathways included) (178): GQ55_1G005100, GQ55_1G007300, GQ55_1G014200, GQ55_1G032600, GQ55_1G050200, GQ55_1G056900, GQ55_1G057100, GQ55_1G062600, GQ55_1G077300, GQ55_1G179100, GQ55_1G247900, GQ55_1G248400, GQ55_1G255100, GQ55_1G351800, GQ55_1G369000, GQ55_1G373700, GQ55_1G373800, GQ55_1G400500, GQ55_1G400600, GQ55_1G418200, GQ55_1G418600, GQ55_1G450500, GQ55_2G013000, GQ55_2G013100, GQ55_2G022100, GQ55_2G041500, GQ55_2G055900, GQ55_2G075400, GQ55_2G089200, GQ55_2G089400, GQ55_2G101600, GQ55_2G112200, GQ55_2G120700, GQ55_2G208400, GQ55_2G220900, GQ55_2G242100, GQ55_2G247300, GQ55_2G259500, GQ55_2G279900, GQ55_2G284800, GQ55_2G310900, GQ55_2G313300, GQ55_2G329100, GQ55_2G335500, GQ55_2G348600, GQ55_2G381300, GQ55_2G428200, GQ55_2G451000, GQ55_2G464300, GQ55_2G472200, GQ55_2G484100, GQ55_3G022100, GQ55_3G028600, GQ55_3G057000, GQ55_3G095000, GQ55_3G095800, GQ55_3G128500, GQ55_3G156400, GQ55_3G172100, GQ55_3G173700, GQ55_3G191400, GQ55_3G200900, GQ55_3G220300, GQ55_3G245500, GQ55_3G281700, GQ55_3G292200, GQ55_3G298400, GQ55_3G298600, GQ55_3G298700, GQ55_3G380700, GQ55_3G382100, GQ55_3G432200, GQ55_3G482400, GQ55_4G004600, GQ55_4G007800, GQ55_4G024000, GQ55_4G025400, GQ55_4G053100, GQ55_4G055700, GQ55_4G064700, GQ55_4G087700, GQ55_4G111300, GQ55_4G152100, GQ55_4G206700, GQ55_4G209000, GQ55_4G262900, GQ55_4G278500, GQ55_4G292900, GQ55_4G308400, GQ55_4G312300, GQ55_4G330100, GQ55_4G345600, GQ55_4G348900, GQ55_4G349600, GQ55_4G363500, GQ55_5G004400, GQ55_5G022800, GQ55_5G041200, GQ55_5G050600, GQ55_5G089200, GQ55_5G096300, GQ55_5G124000, GQ55_5G158100, GQ55_5G231900, GQ55_5G266300, GQ55_5G266500, GQ55_5G266900, GQ55_5G267100, GQ55_5G367300, GQ55_5G395200, GQ55_5G455000, GQ55_5G462000, GQ55_5G516600, GQ55_6G020500, GQ55_6G020600, GQ55_6G055600, GQ55_6G057500, GQ55_6G057600, GQ55_6G116300, GQ55_6G127700, GQ55_6G151500, GQ55_6G152000, GQ55_6G168300, GQ55_6G238100, GQ55_6G254700, GQ55_7G029500, GQ55_7G045500, GQ55_7G055200, GQ55_7G085800, GQ55_7G127400, GQ55_7G127500, GQ55_7G127600, GQ55_7G127700, GQ55_7G167700, GQ55_7G226900, GQ55_7G284500, GQ55_7G289500, GQ55_7G307000, GQ55_7G316900, GQ55_7G335600, GQ55_8G023700, GQ55_8G050000, GQ55_8G196500, GQ55_8G196700, GQ55_8G197100, GQ55_8G221000, GQ55_9G022100, GQ55_9G039800, GQ55_9G062000, GQ55_9G065100, GQ55_9G078700, GQ55_9G095200, GQ55_9G113200, GQ55_9G164400, GQ55_9G166300, GQ55_9G219400, GQ55_9G236600, GQ55_9G380900, GQ55_9G406700, GQ55_9G409100, GQ55_9G426000, GQ55_9G448800, GQ55_9G483200, GQ55_9G502800, GQ55_9G502900, GQ55_9G503000, GQ55_9G506400, GQ55_9G522400, GQ55_9G522500, GQ55_9G529900, GQ55_9G541700, GQ55_9G558600, GQ55_9G567300, GQ55_9G587500, GQ55_9G587800, GQ55_9G598500, GQ55_9G617000, GQ55_9G629100